# Protein modification > glycosylation > O-linked glycosylation > serine/threonine O-linked glycosylation > O-fucosyltransferase (SPY)

Organism: Spirodela polyrhiza
Source: MapMan bin assignment (MapMan store resource 545)

Genes assigned to this bin (1):
- spipo13g0004100

Identifier: 18.1.2.2.1
Parent bin: Protein modification > glycosylation > O-linked glycosylation > serine/threonine O-linked glycosylation
